Solute transport > primary active transport > ABC superfamily > ABC2 family > subfamily ABCG transporter
Petunia axillaris, MapMan bin assignment (PLAZA 5.0)

Identifier: 24.1.3.2.2
Parent bin: Solute transport > primary active transport > ABC superfamily > ABC2 family

Genes assigned to this bin (57):
Peaxi162Scf00000g00467, Peaxi162Scf00002g05435, Peaxi162Scf00004g00036, Peaxi162Scf00004g00041, Peaxi162Scf00004g03211, Peaxi162Scf00004g03212, Peaxi162Scf00006g00511, Peaxi162Scf00015g02613, Peaxi162Scf00016g02622, Peaxi162Scf00016g02633, Peaxi162Scf00017g00225, Peaxi162Scf00029g01718, Peaxi162Scf00038g01035, Peaxi162Scf00044g01112, Peaxi162Scf00047g00925, Peaxi162Scf00057g00011, Peaxi162Scf00060g00711, Peaxi162Scf00069g00212, Peaxi162Scf00083g00033, Peaxi162Scf00115g01225, Peaxi162Scf00123g01127, Peaxi162Scf00139g01031, Peaxi162Scf00152g00935, Peaxi162Scf00193g00724, Peaxi162Scf00198g00516,
Peaxi162Scf00205g00039, Peaxi162Scf00210g01615, Peaxi162Scf00223g01514, Peaxi162Scf00244g01215, Peaxi162Scf00244g01216, Peaxi162Scf00251g00071, Peaxi162Scf00263g00086, Peaxi162Scf00275g00115, Peaxi162Scf00295g01129, Peaxi162Scf00321g00126, Peaxi162Scf00354g00008, Peaxi162Scf00357g00217, Peaxi162Scf00357g00218, Peaxi162Scf00357g00316, Peaxi162Scf00357g00317, Peaxi162Scf00389g00952, Peaxi162Scf00423g00137, Peaxi162Scf00469g00136, Peaxi162Scf00472g00087, Peaxi162Scf00540g00518, Peaxi162Scf00597g00047, Peaxi162Scf00604g00003, Peaxi162Scf00618g00751, Peaxi162Scf00763g00121, Peaxi162Scf00938g00115,
Peaxi162Scf00938g00213, Peaxi162Scf00938g00311, Peaxi162Scf00998g00137, Peaxi162Scf01060g00147, Peaxi162Scf01159g00226, Peaxi162Scf01388g00016, Peaxi162Scf01390g00033
